L-tryptophan biosynthesis in Propionicimonas paludicola

Class: Amino-acid biosynthesis. Proteins placed by automatic annotation (unreviewed entries).

Sub-pathway: L-tryptophan from chorismate
Step 1 of 5: anthranilate synthase (EC 4.1.3.27). Genes: trpE (ATK74_1321, A0A2A9CQZ9)
  chorismate + L-glutamine = anthranilate + pyruvate + L-glutamate + H(+) [RHEA:21732]
Step 2 of 5: anthranilate phosphoribosyltransferase (EC 2.4.2.18). Genes: trpD (ATK74_2153, A0A2A9CVC3)
  N-(5-phospho-beta-D-ribosyl)anthranilate + diphosphate = 5-phospho-alpha-D-ribose 1-diphosphate + anthranilate [RHEA:11768]
Step 4 of 5: indole-3-glycerol-phosphate synthase (EC 4.1.1.48). Genes: trpC (ATK74_1319, A0A2A9CRL7)
  1-(2-carboxyphenylamino)-1-deoxy-D-ribulose 5-phosphate + H(+) = (1S,2R)-1-C-(indol-3-yl)glycerol 3-phosphate + CO2 + H2O [RHEA:23476]
Step 5 of 5: tryptophan synthase (EC 4.2.1.20). Genes: trpA (ATK74_1317, A0A2A9CQQ6), trpB (ATK74_1318, A0A2A9CRQ0), ATK74_1854 (A0A2A9CS61)
  (1S,2R)-1-C-(indol-3-yl)glycerol 3-phosphate + L-serine = D-glyceraldehyde 3-phosphate + L-tryptophan + H2O [RHEA:10532]
